# Carbon fixation pathways in prokaryotes - Fusobacterium hwasookii
KEGG pathway fhw00720
Organism: Fusobacterium hwasookii (Prokaryotes > Bacteria > Fusobacteriota > Fusobacterium)
Derived from the reference map by orthology, which does not show that the pathway is active here.
Class: Metabolism > Energy metabolism

Phosphate acetyltransferase-acetate kinase pathway, acetyl-CoA => acetate (module M00579, complete in this genome)
1) Acetyl-CoA <=> Acetyl phosphate. Acetyl-CoA + Orthophosphate <=> CoA + Acetyl phosphate (R00230, EC 2.3.1.8). Catalysed by phosphate acetyltransferase: RN87_08940; putative phosphotransacetylase: RN87_00225.
2) Acetyl phosphate <=> Acetate. ATP + Acetate <=> ADP + Acetyl phosphate (R00315, EC 2.7.2.1). Catalysed by acetate kinase: RN87_08930.

Further reactions
  Acetyl-CoA => Malonyl-CoA. ATP + Acetyl-CoA + HCO3- <=> ADP + Orthophosphate + Malonyl-CoA (R00742, EC 6.4.1.2). Catalysed by acetyl-CoA carboxylase carboxyl transferase subunit alpha: RN87_05110; acetyl-CoA carboxylase carboxyl transferase subunit beta: RN87_05105.
  Acetoacetyl-CoA => Acetyl-CoA. 2 Acetyl-CoA <=> CoA + Acetoacetyl-CoA (R00238, EC 2.3.1.9). Catalysed by acetyl-CoA C-acetyltransferase: RN87_05495.
  Acetyl-CoA => Pyruvate. 2 Reduced ferredoxin + Acetyl-CoA + CO2 + 2 H+ <=> 2 Oxidized ferredoxin + Pyruvate + CoA (R01196, EC 1.2.7.1). Catalysed by pyruvate-ferredoxin/flavodoxin oxidoreductase: RN87_08925, RN87_04680.
  Acetyl-CoA => Pyruvate. Pyruvate + CoA + Oxidized flavodoxin <=> Acetyl-CoA + CO2 + Reduced flavodoxin (R10866, EC 1.2.8.1). Catalysed by pyruvate-ferredoxin/flavodoxin oxidoreductase: RN87_08925, RN87_04680.
  Pyruvate => Phosphoenolpyruvate. ATP + Pyruvate + Orthophosphate <=> AMP + Phosphoenolpyruvate + Diphosphate (R00206, EC 2.7.9.1). Catalysed by pyruvate, orthophosphate dikinase: RN87_07245.
  Formate + Tetrahydrofolate => 10-Formyltetrahydrofolate. Tetrahydrofolate + Formate + ATP <=> ADP + Orthophosphate + 10-Formyltetrahydrofolate (R00943, EC 6.3.4.3). Catalysed by formate--tetrahydrofolate ligase: RN87_01830.
  10-Formyltetrahydrofolate => 5,10-Methenyltetrahydrofolate. 5,10-Methenyltetrahydrofolate + H2O <=> 10-Formyltetrahydrofolate + H+ (R01655, EC 3.5.4.9). Catalysed by methylenetetrahydrofolate dehydrogenase (NADP+) / methenyltetrahydrofolate cyclohydrolase: RN87_04265; methenyltetrahydrofolate cyclohydrolase: RN87_06625.
  5,10-Methenyltetrahydrofolate => 5,10-Methylenetetrahydrofolate. 5,10-Methylenetetrahydrofolate + NADP+ <=> 5,10-Methenyltetrahydrofolate + NADPH (R01220, EC 1.5.1.5). Catalysed by methylenetetrahydrofolate dehydrogenase (NADP+) / methenyltetrahydrofolate cyclohydrolase: RN87_04265.
  5,10-Methylenetetrahydrofolate => 5-Methyltetrahydrofolate. 5-Methyltetrahydrofolate + NAD+ <=> 5,10-Methylenetetrahydrofolate + NADH + H+ (R07168, EC 1.5.1.54). Catalysed by methylenetetrahydrofolate reductase (NADH): RN87_11390.

Modules complete in this genome
  Phosphate acetyltransferase-acetate kinase pathway, acetyl-CoA => acetate (M00579)
